Organism: Pseudoalteromonas luteoviolacea DSM 6061. Proteins placed by automatic annotation (unreviewed entries).

Sub-pathway: prephenate from chorismate
Step 1 of 1: chorismate mutase (EC 5.4.99.5); prephenate dehydratase (EC 4.2.1.51). Genes: pheA (N475_02650, A0A166WPS9)
  chorismate = prephenate [RHEA:13897]
  prephenate + H(+) = 3-phenylpyruvate + CO2 + H2O [RHEA:21648]

Not placed at a step:
Other members. Genes: tyrA (N475_02645, A0A166WPR5)

Pathway: prephenate biosynthesis (metabolic intermediate biosynthesis) in Pseudoalteromonas luteoviolacea DSM 6061.
